A KEGG organism pathway
Organism: Citrobacter farmeri (Prokaryotes > Bacteria > Enterobacteria > Citrobacter)
Projected from a reference pathway through KEGG orthologs, so not all of it need apply to this organism.

Reaction sequence 1:
1. Pyruvate + Thiamin diphosphate => 2-(alpha-Hydroxyethyl)thiamine diphosphate. Pyruvate + Thiamin diphosphate <=> 2-(alpha-Hydroxyethyl)thiamine diphosphate + CO2 (R00014, EC 1.2.4.1). Catalysed by pyruvate dehydrogenase E1 component: aceE (CI104_05010).
2. 2-(alpha-Hydroxyethyl)thiamine diphosphate + Enzyme N6-(lipoyl)lysine <=> [Dihydrolipoyllysine-residue acetyltransferase] S-acetyldihydrolipoyllysine + Thiamin diphosphate (R03270, EC 1.2.4.1). Catalysed by pyruvate dehydrogenase E1 component: aceE.
3. [Dihydrolipoyllysine-residue acetyltransferase] S-acetyldihydrolipoyllysine <=> Acetyl-CoA + Enzyme N6-(dihydrolipoyl)lysine. Acetyl-CoA + Enzyme N6-(dihydrolipoyl)lysine <=> CoA + [Dihydrolipoyllysine-residue acetyltransferase] S-acetyldihydrolipoyllysine (R02569, EC 2.3.1.12). Catalysed by pyruvate dehydrogenase E2 component (dihydrolipoyllysine-residue acetyltransferase): aceF (CI104_05015).
* Alternative to steps 1-3: Pyruvate => Acetyl-CoA. Pyruvate + CoA + NAD+ <=> Acetyl-CoA + CO2 + NADH + H+ (R00209, EC 1.2.1.104). Catalysed by pyruvate dehydrogenase E1 component: aceE; dihydrolipoyl dehydrogenase: lpdA (CI104_05020); pyruvate dehydrogenase E2 component (dihydrolipoyllysine-residue acetyltransferase): aceF. Alternatively: 2 Reduced ferredoxin + Acetyl-CoA + CO2 + 2 H+ <=> 2 Oxidized ferredoxin + Pyruvate + CoA (R01196, EC 1.2.7.1). Catalysed by pyruvate-ferredoxin/flavodoxin oxidoreductase: nifJ (CI104_13725). Alternatively: Pyruvate + CoA + Oxidized flavodoxin <=> Acetyl-CoA + CO2 + Reduced flavodoxin (R10866, EC 1.2.8.1). Catalysed by pyruvate-ferredoxin/flavodoxin oxidoreductase: nifJ.
4. Enzyme N6-(dihydrolipoyl)lysine <=> Enzyme N6-(lipoyl)lysine. Enzyme N6-(dihydrolipoyl)lysine + NAD+ <=> Enzyme N6-(lipoyl)lysine + NADH + H+ (R07618, EC 1.8.1.4). Catalysed by dihydrolipoyl dehydrogenase: lpdA.

Reaction sequence 2:
1. Acetyl-CoA <=> Acetyl phosphate. Acetyl-CoA + Orthophosphate <=> CoA + Acetyl phosphate (R00230, EC 2.3.1.8). Catalysed by phosphotransacetylase: pta (CI104_18285); phosphate acetyltransferase: CI104_17595.
2. Acetyl phosphate <=> Acetate. ATP + Acetate <=> ADP + Acetyl phosphate (R00315, EC 2.7.2.1). Catalysed by acetate kinase: CI104_17590.

Reaction sequence 3:
1. Phosphoenolpyruvate + CO2 => Oxaloacetate. Orthophosphate + Oxaloacetate <=> H2O + Phosphoenolpyruvate + CO2 (R00345, EC 4.1.1.31). Catalysed by phosphoenolpyruvate carboxylase: CI104_23975.
2. Oxaloacetate <=> (S)-Malate. (S)-Malate + NAD+ <=> Oxaloacetate + NADH + H+ (R00342, EC 1.1.1.37). Catalysed by malate dehydrogenase: CI104_02540.

Further reactions:
* (S)-Malate <=> Pyruvate + CO2. (S)-Malate + NADP+ <=> Pyruvate + CO2 + NADPH + H+ (R00216, EC 1.1.1.40). Catalysed by malate dehydrogenase (oxaloacetate-decarboxylating)(NADP+): CI104_18315.
* Pyruvate <=> Phosphoenolpyruvate. ATP + Pyruvate + H2O <=> AMP + Phosphoenolpyruvate + Orthophosphate (R00199, EC 2.7.9.2). Catalysed by pyruvate, water dikinase: CI104_12015.
* Phosphoenolpyruvate => Pyruvate. ATP + Pyruvate <=> ADP + Phosphoenolpyruvate (R00200, EC 2.7.1.40). Catalysed by pyruvate kinase: CI104_12170, pyk (CI104_15330).
* Acetyl phosphate => Acetate. Acetyl phosphate + H2O <=> Acetate + Orthophosphate (R00317, EC 3.6.1.7). Catalysed by acylphosphatase: CI104_09305.
* Acetyl-CoA + Formate <=> Pyruvate. Acetyl-CoA + Formate <=> CoA + Pyruvate (R00212, EC 2.3.1.54). Catalysed by formate C-acetyltransferase: pflB (CI104_03165), pflB (CI104_09005).
* Acetate <=> Acetyl adenylate. ATP + Acetate <=> Diphosphate + Acetyl adenylate (R00316, EC 6.2.1.1). Catalysed by acetyl-CoA synthetase: acs (CI104_23215).
* Acetyl adenylate <=> Acetyl-CoA. Acetyl adenylate + CoA <=> AMP + Acetyl-CoA (R00236, EC 6.2.1.1). Catalysed by acetyl-CoA synthetase: acs.
* Acetyl-CoA => Acetoacetyl-CoA. 2 Acetyl-CoA <=> CoA + Acetoacetyl-CoA (R00238, EC 2.3.1.9). Catalysed by acetyl-CoA C-acetyltransferase: CI104_01615, CI104_17270, CI104_20455.
* Acetyl-CoA => (S)-Malate. (S)-Malate + CoA <=> Acetyl-CoA + H2O + Glyoxylate (R00472, EC 2.3.3.9). Catalysed by malate synthase: CI104_23620.
* (S)-Malate <=> Pyruvate. (S)-Malate + NAD+ <=> Pyruvate + CO2 + NADH + H+ (R00214, EC 1.1.1.38). Catalysed by malate dehydrogenase (oxaloacetate-decarboxylating): CI104_13115.
* Pyruvate => Acetate. Pyruvate + Ubiquinone + H2O <=> Acetate + Ubiquinol + CO2 (R03145, EC 1.2.5.1). Catalysed by pyruvate dehydrogenase (quinone): CI104_08795.
* Acetyl-CoA => Malonyl-CoA. ATP + Acetyl-CoA + HCO3- <=> ADP + Orthophosphate + Malonyl-CoA (R00742, EC 6.4.1.2). Catalysed by acetyl-CoA carboxylase, biotin carboxylase subunit: accC (CI104_02420); acetyl-CoA carboxylase carboxyl transferase subunit alpha: accA (CI104_05375); acetyl-CoA carboxylase carboxyl transferase subunit beta: accD (CI104_17725); acetyl-CoA carboxylase biotin carboxyl carrier protein: accB (CI104_02425).
* Acetyl-CoA => alpha-Isopropylmalate. alpha-Isopropylmalate + CoA <=> Acetyl-CoA + 3-Methyl-2-oxobutanoic acid + H2O (R01213, EC 2.3.3.13). Catalysed by 2-isopropylmalate synthase: CI104_04830.
* Pyruvate <=> (R)-Lactate. (R)-Lactate + Quinone <=> Pyruvate + Hydroquinone (R11591, EC 1.1.5.12). Catalysed by D-lactate dehydrogenase (quinone): CI104_16765.
* (R)-Lactate <=> Pyruvate. (R)-Lactate + NAD+ <=> Pyruvate + NADH + H+ (R00704, EC 1.1.1.28). Catalysed by D-lactate dehydrogenase (quinone): CI104_16765; D-lactate dehydrogenase: CI104_13705.
* Oxaloacetate <=> Phosphoenolpyruvate. ATP + Oxaloacetate <=> ADP + Phosphoenolpyruvate + CO2 (R00341, EC 4.1.1.49). Catalysed by phosphoenolpyruvate carboxykinase (ATP): pckA (CI104_01730).
* Phosphoenolpyruvate => Pyruvate. Nucleoside triphosphate + Pyruvate <=> NDP + Phosphoenolpyruvate (R02320, EC 2.7.1.40). Catalysed by pyruvate kinase: CI104_12170, pyk.
* (S)-Malate <=> Fumarate. (S)-Malate <=> Fumarate + H2O (R01082, EC 4.2.1.2). Catalysed by fumarate hydratase D: CI104_12230; fumarate hydratase, class I: CI104_07990, CI104_12575, CI104_22965; fumarate hydratase, class II: fumC (CI104_12580); fumarate hydratase E: CI104_04300.
* Fumarate => Succinate. Quinone + Succinate <=> Hydroquinone + Fumarate (R02164, EC 1.3.5.1). Catalysed by succinate dehydrogenase flavoprotein subunit: CI104_22615; succinate dehydrogenase iron-sulfur subunit: CI104_22620; succinate dehydrogenase subunit C: CI104_22625; succinate dehydrogenase subunit D: CI104_22630.
* (S)-Malate <=> Oxaloacetate. (S)-Malate + FAD <=> Oxaloacetate + FADH2 (R01257, EC 1.1.5.4). Catalysed by malate dehydrogenase (quinone): mqo (CI104_17190).
* (S)-Lactate => Pyruvate. (S)-Lactate + 2 Ferricytochrome c <=> Pyruvate + 2 Ferrocytochrome c + 2 H+ (R00196, EC 1.1.2.3). Catalysed by L-lactate dehydrogenase (cytochrome): lldD (CI104_00685).
* Ethanol <=> Acetaldehyde. Ethanol + NADP+ <=> Acetaldehyde + NADPH + H+ (R00746, EC 1.1.1.2). Catalysed by alcohol/geraniol dehydrogenase (NADP+): CI104_21935.
* Acetaldehyde <=> Acetyl-CoA. Acetaldehyde + CoA + NAD+ <=> Acetyl-CoA + NADH + H+ (R00228, EC 1.2.1.10). Catalysed by aldehyde dehydrogenase: CI104_18270; acetaldehyde dehydrogenase / alcohol dehydrogenase: CI104_14295.
* Acetaldehyde <=> Acetate. Acetaldehyde + NADP+ + H2O <=> Acetate + NADPH + H+ (R00711, EC 1.2.1.-). Catalysed by aldehyde dehydrogenase: CI104_00755.
* Ethanol <=> Acetaldehyde. Ethanol + NAD+ <=> Acetaldehyde + NADH + H+ (R00754, EC 1.1.1.1). Catalysed by S-(hydroxymethyl)glutathione dehydrogenase / alcohol dehydrogenase: CI104_13580, CI104_25785, CI104_26390, CI104_27435; alcohol dehydrogenase: CI104_18260; acetaldehyde dehydrogenase / alcohol dehydrogenase: CI104_14295; alcohol dehydrogenase, propanol-preferring: CI104_09930; alcohol dehydrogenase: CI104_00750, fucO (CI104_24305), CI104_26350.
* (R)-S-Lactoylglutathione => (R)-Lactate. (R)-S-Lactoylglutathione + H2O <=> Glutathione + (R)-Lactate (R01736, EC 3.1.2.6). Catalysed by hydroxyacylglutathione hydrolase: CI104_05515, CI104_09130.
* (R)-Lactaldehyde <=> Methylglyoxal. (R)-Lactaldehyde + NAD+ <=> Methylglyoxal + NADH + H+ (R02527, EC 1.1.1.79). Catalysed by glyoxylate/hydroxypyruvate reductase: CI104_10215.
* Methylglyoxal => Pyruvate. Methylglyoxal + NAD+ + H2O <=> Pyruvate + NADH + H+ (R00203, EC 1.2.1.22). Catalysed by lactaldehyde dehydrogenase / glycolaldehyde dehydrogenase: CI104_13605.
* (S)-Lactaldehyde => (S)-Lactate. (S)-Lactaldehyde + NAD+ + H2O <=> (S)-Lactate + NADH + H+ (R01446, EC 1.2.1.22). Catalysed by lactaldehyde dehydrogenase / glycolaldehyde dehydrogenase: CI104_13605.
* (R)-S-Lactoylglutathione <=> Methylglyoxal. (R)-S-Lactoylglutathione <=> Glutathione + Methylglyoxal (R02530, EC 4.4.1.5). Catalysed by lactoylglutathione lyase: CI104_12400, CI104_13845.

Other genes on the map:
* CI104_00895: D-glycerate dehydrogenase [K00090; EC 1.1.1.79, 1.1.1.81, 1.1.1.215]
* CI104_14660: oxaloacetate tautomerase [K29029; EC 5.3.2.2]

Compounds on the reference map, across all species:
Pyruvate; Acetyl-CoA; Acetate; Oxaloacetate; Succinate; Formate; Thiamin diphosphate; Phosphoenolpyruvate; Malonyl-CoA; Acetaldehyde; Fumarate; (S)-Malate; (S)-Lactate; Acetyl phosphate; (R)-Lactate; Acetoacetyl-CoA; (S)-Lactaldehyde; Ethanol; Methylglyoxal; (R)-Lactaldehyde; (R)-2-Hydroxybutane-1,2,4-tricarboxylate; (R)-2-Ethylmalate; alpha-Isopropylmalate; Acetylenedicarboxylate; (R)-S-Lactoylglutathione; 2-Hydroxyethylenedicarboxylate; 2-(alpha-Hydroxyethyl)thiamine diphosphate; Acetyl adenylate; 2-Propylmalate; Enzyme N6-(lipoyl)lysine; Enzyme N6-(dihydrolipoyl)lysine; [Dihydrolipoyllysine-residue acetyltransferase] S-acetyldihydrolipoyllysine

Name of this pathway: Pyruvate metabolism - Citrobacter farmeri
KEGG pathway cfar00620
Class: Metabolism > Carbohydrate metabolism

Modules complete in this genome:
* Phosphate acetyltransferase-acetate kinase pathway, acetyl-CoA => acetate (M00579)
* CAM (Crassulacean acid metabolism), dark (M00168)
* Pyruvate oxidation, pyruvate => acetyl-CoA (M00307)

Related pathways:
* Glycolysis / Gluconeogenesis; Citrate cycle (TCA cycle); Fatty acid biosynthesis; Alanine, aspartate and glutamate metabolism; Glycine, serine and threonine metabolism; Valine, leucine and isoleucine biosynthesis; Lysine biosynthesis; Glyoxylate and dicarboxylate metabolism; Propanoate metabolism; Butanoate metabolism; Nicotinate and nicotinamide metabolism
